Glycolysis in Pelodictyon phaeoclathratiforme BU-1

Class: Carbohydrate degradation. Proteins placed by automatic annotation (unreviewed entries).

Sub-pathway: D-glyceraldehyde 3-phosphate and glycerone phosphate from D-glucose
Step 2 of 4: glucose-6-phosphate isomerase (EC 5.3.1.9). Genes: pgi (Ppha_1515, B4SA68)
  alpha-D-glucose 6-phosphate = beta-D-fructose 6-phosphate [RHEA:11816]
Step 3 of 4: 6-phosphofructokinase (EC 2.7.1.11). Genes: pfkA (Ppha_1461, B4SA18)
  beta-D-fructose 6-phosphate + ATP = beta-D-fructose 1,6-bisphosphate + ADP + H(+) [RHEA:16109]

Not placed at a step:
Other members. Genes: Ppha_0559 (B4SDD3), Ppha_0717 (B4SE21)
